Pathway: Aminoacyl-tRNA biosynthesis - Deinococcus radiophilus
KEGG pathway drd00970
Organism: Deinococcus radiophilus (Prokaryotes > Bacteria > Deinococcota > Deinococcus)
Genes are placed on KEGG's reference pathway by orthology. The organism may not use every step.
Class: Genetic Information Processing > Translation

Reactions
* L-Asparaginyl-tRNA(Asn) => L-Aspartyl-tRNA(Asn). L-Asparaginyl-tRNA(Asn) + L-Glutamate + Orthophosphate + ADP <=> L-Aspartyl-tRNA(Asn) + L-Glutamine + ATP + H2O (R04212, EC 6.3.5.6). Catalysed by aspartyl-tRNA(Asn)/glutamyl-tRNA(Gln) amidotransferase subunit A: gatA (LMT64_00640); aspartyl-tRNA(Asn)/glutamyl-tRNA(Gln) amidotransferase subunit B: gatB (LMT64_02755); aspartyl-tRNA(Asn)/glutamyl-tRNA(Gln) amidotransferase subunit C: gatC (LMT64_00920).
* Glutaminyl-tRNA => L-Glutamyl-tRNA(Gln). Glutaminyl-tRNA + L-Glutamate + Orthophosphate + ADP <=> L-Glutamyl-tRNA(Gln) + L-Glutamine + ATP + H2O (R03905, EC 6.3.5.7). Catalysed by aspartyl-tRNA(Asn)/glutamyl-tRNA(Gln) amidotransferase subunit A: gatA; aspartyl-tRNA(Asn)/glutamyl-tRNA(Gln) amidotransferase subunit B: gatB; aspartyl-tRNA(Asn)/glutamyl-tRNA(Gln) amidotransferase subunit C: gatC.
* L-Glutamate => L-Glutamyl-tRNA(Glu). tRNA(Glu) + L-Glutamate + ATP <=> L-Glutamyl-tRNA(Glu) + Diphosphate + AMP (R05578, EC 6.1.1.17). Catalysed by glutamyl-tRNA synthetase: gluQRS (LMT64_03735), gltX (LMT64_04620).

Other genes on the map
* LMT64_00605: tRNA-Ala [K14218]
* LMT64_01185: tRNA-Ala [K14218]
* LMT64_01925: tRNA-Ala [K14218]
* LMT64_01025: tRNA-Arg [K14219]
* LMT64_01275: tRNA-Arg [K14219]
* LMT64_02985: tRNA-Arg [K14219]
* LMT64_03355: tRNA-Arg [K14219]
* LMT64_03360: tRNA-Arg [K14219]
* LMT64_08830: tRNA-Asn [K14220]
* LMT64_08930: tRNA-Asn [K14220]
* LMT64_02360: tRNA-Asp [K14221]
* LMT64_08245: tRNA-Asp [K14221]
* LMT64_03120: tRNA-Cys [K14222]
* LMT64_10360: tRNA-Gln [K14223]
* LMT64_10365: tRNA-Gln [K14223]
* LMT64_09455: tRNA-Glu [K14224]
* LMT64_01270: tRNA-Gly [K14225]
* LMT64_09140: tRNA-Gly [K14225]
* LMT64_10170: tRNA-Gly [K14225]
* LMT64_10535: tRNA-Gly [K14225]
* LMT64_08290: tRNA-His [K14226]
* LMT64_10825: tRNA-Ile [K14227]
* LMT64_01285: tRNA-Leu [K14228]
* LMT64_08295: tRNA-Leu [K14228]
* LMT64_09420: tRNA-Leu [K14228]
* LMT64_09430: tRNA-Leu [K14228]
* LMT64_10545: tRNA-Leu [K14228]
* LMT64_09015: tRNA-Lys [K14229]
* LMT64_10580: tRNA-Lys [K14229]
* LMT64_01595: tRNA-Met [K14230]
* LMT64_01910: tRNA-Met [K14230]
* LMT64_09845: tRNA-Ile [K14230]
* LMT64_08240: tRNA-Phe [K14231]
* LMT64_01265: tRNA-Pro [K14232]
* LMT64_05505: tRNA-Pro [K14232]
* LMT64_06775: tRNA-Pro [K14232]
* LMT64_03365: tRNA-Ser [K14233]
* LMT64_03370: tRNA-Ser [K14233]
* LMT64_04900: tRNA-Ser [K14233]
* LMT64_10575: tRNA-Ser [K14233]
* LMT64_01450: tRNA-Thr [K14234]
* LMT64_01460: tRNA-Thr [K14234]
* LMT64_08235: tRNA-Thr [K14234]
* LMT64_06225: tRNA-Trp [K14235]
* LMT64_01455: tRNA-Tyr [K14236]
* LMT64_03115: tRNA-Val [K14237]
* LMT64_03380: tRNA-Val [K14237]
* LMT64_09850: tRNA-Val [K14237]
